Organism: Fusarium flagelliforme. Proteins placed by automatic annotation (unreviewed entries).

Sub-pathway: L-leucine from 3-methyl-2-oxobutanoate
Step 2 of 4: 3-isopropylmalate dehydratase (EC 4.2.1.33). Genes: FIE12Z_9183 (A0A395MF72)
  (2R,3S)-3-isopropylmalate = (2S)-2-isopropylmalate [RHEA:32287]
Step 3 of 4: 3-isopropylmalate dehydrogenase (EC 1.1.1.85). Genes: FIE12Z_12155 (A0A395M6X3), FIE12Z_1328 (A0A395N256)
  (2R,3S)-3-isopropylmalate + NAD(+) = 4-methyl-2-oxopentanoate + CO2 + NADH [RHEA:32271]

Pathway: L-leucine biosynthesis (amino-acid biosynthesis) in Fusarium flagelliforme.
